Pathway: Aminoacyl-tRNA biosynthesis - Streptomyces violaceoruber
KEGG pathway svu00970
Organism: Streptomyces violaceoruber (Prokaryotes > Bacteria > Actinomycetota > Streptomyces)
Derived from the reference map by orthology, which does not show that the pathway is active here.
Class: Genetic Information Processing > Translation

Reactions:
L-Glutamate => L-Glutamyl-tRNA(Glu). tRNA(Glu) + L-Glutamate + ATP <=> L-Glutamyl-tRNA(Glu) + Diphosphate + AMP (R05578, EC 6.1.1.17). Catalysed by glutamyl-tRNA synthetase: B1H20_26365.

Other genes on the map:
B1H20_09905: tRNA-Ala [K14218]
B1H20_09920: tRNA-Ala [K14218]
B1H20_13315: tRNA-Ala [K14218]
B1H20_16680: tRNA-Ala [K14218]
B1H20_10475: tRNA-Arg [K14219]
B1H20_13510: tRNA-Arg [K14219]
B1H20_17655: tRNA-Arg [K14219]
B1H20_25115: tRNA-Arg [K14219]
B1H20_09175: tRNA-Asn [K14220]
B1H20_09180: tRNA-Asn [K14220]
B1H20_18420: tRNA-Asp [K14221]
B1H20_18450: tRNA-Asp [K14221]
B1H20_04660: tRNA-Cys [K14222]
B1H20_11810: tRNA-Cys [K14222]
B1H20_12920: tRNA-Gln [K14223]
B1H20_26375: tRNA-Gln [K14223]
B1H20_26390: tRNA-Gln [K14223]
B1H20_18455: tRNA-Glu [K14224]
B1H20_26380: tRNA-Glu [K14224]
B1H20_26385: tRNA-Glu [K14224]
B1H20_26395: tRNA-Glu [K14224]
B1H20_04655: tRNA-Gly [K14225]
B1H20_10110: tRNA-Gly [K14225]
B1H20_15795: tRNA-Gly [K14225]
B1H20_18305: tRNA-Gly [K14225]
B1H20_18330: tRNA-Gly [K14225]
B1H20_18335: tRNA-Gly [K14225]
B1H20_11080: tRNA-His [K14226]
B1H20_17115: tRNA-Ile [K14227]
B1H20_05340: tRNA-Leu [K14228]
B1H20_11575: tRNA-Leu [K14228]
B1H20_12600: tRNA-Leu [K14228]
B1H20_16595: tRNA-Leu [K14228]
B1H20_30730: tRNA-Leu [K14228]
B1H20_11195: tRNA-Lys [K14229]
B1H20_11255: tRNA-Lys [K14229]
B1H20_11275: tRNA-Lys [K14229]
B1H20_18490: tRNA-Lys [K14229]
B1H20_09170: tRNA-Met [K14230]
B1H20_18590: tRNA-Met [K14230]
B1H20_21495: tRNA-Met [K14230]
B1H20_24405: tRNA-Met [K14230]
B1H20_24415: tRNA-Met [K14230]
B1H20_18445: tRNA-Phe [K14231]
B1H20_10105: tRNA-Pro [K14232]
B1H20_15130: tRNA-Pro [K14232]
B1H20_31760: tRNA-Pro [K14232]
B1H20_31845: tRNA-Pro [K14232]
B1H20_17585: tRNA-Ser [K14233]
B1H20_17650: tRNA-Ser [K14233]
B1H20_17800: tRNA-Ser [K14233]
B1H20_18270: tRNA-Ser [K14233]
B1H20_14920: tRNA-Thr [K14234]
B1H20_19355: tRNA-Thr [K14234]
B1H20_21490: tRNA-Thr [K14234]
B1H20_27195: tRNA-Thr [K14234]
B1H20_21540: tRNA-Trp [K14235]
B1H20_33660: tRNA-Trp [K14235]
B1H20_21385: tRNA-Tyr [K14236]
B1H20_04600: tRNA-Val [K14237]
B1H20_04610: tRNA-Val [K14237]
B1H20_04665: tRNA-Val [K14237]
B1H20_04670: tRNA-Val [K14237]
B1H20_04675: tRNA-Val [K14237]
B1H20_08665: tRNA-Val [K14237]
B1H20_25955: aspartyl/glutamyl-tRNA amidotransferase subunit
B1H20_25965: aspartyl/glutamyl-tRNA amidotransferase subunit
B1H20_25950: aspartyl/glutamyl-tRNA(Asn/Gln) amidotransferase subunit
